# MROH2A
Organism: Homo sapiens
Evidence: text mining, prediction, high-throughput screens or automatic expansion of pathway diagrams; not curated as such by hand
Identifier: A6NES4
Protein name: Maestro heat-like repeat-containing protein family member 2A

Text-mined or predicted regulation:
Transcription factors without a cited paper, each regulates transcription of MROH2A: CTCF, EGR1, FOS, HNF4A [PAZAR, DoRothEA confidence D]

Intercellular roles and location: intracellular